Organism: Cucumis sativus
Source: MapMan bin assignment (MapMan store resource 536)

Main pathway (3):
csav3_3g034580, csav3_4g027860, csav3_6g001400

Alternative pathway (1):
csav3_1g004640

Transporter (1):
csav3_5g008740

MapMan bin: Amino acid metabolism > glutamate group amino acid biosynthesis > glutamate-derived amino acids > proline
Identifier: 4.1.1.4
Parent bin: Amino acid metabolism > glutamate group amino acid biosynthesis > glutamate-derived amino acids
Child terms with annotated genes: Amino acid metabolism > glutamate group amino acid biosynthesis > glutamate-derived amino acids > proline > main pathway (3); Amino acid metabolism > glutamate group amino acid biosynthesis > glutamate-derived amino acids > proline > alternative pathway (1); Amino acid metabolism > glutamate group amino acid biosynthesis > glutamate-derived amino acids > proline > proline transporter (ProT) (1)
